Tetrahydrofolate biosynthesis in Clostridium thermosuccinogenes

Class: Cofactor biosynthesis. Proteins placed by automatic annotation (unreviewed entries).

Sub-pathway: 2-amino-4-hydroxy-6-hydroxymethyl-7,8-dihydropteridine diphosphate from 7,8-dihydroneopterin triphosphate
Step 3 of 4: dihydroneopterin aldolase (EC 4.1.2.25). Genes: folB (CDQ84_03470, A0A2K2FQ95)
  7,8-dihydroneopterin = 6-hydroxymethyl-7,8-dihydropterin + glycolaldehyde [RHEA:10540]
Step 4 of 4: 2-amino-4-hydroxy-6-hydroxymethyldihydropteridine diphosphokinase (EC 2.7.6.3). Genes: folK (CDQ84_03465, A0A2K2FK34)
  6-hydroxymethyl-7,8-dihydropterin + ATP = (7,8-dihydropterin-6-yl)methyl diphosphate + AMP + H(+) [RHEA:11412]

Sub-pathway: 7,8-dihydrofolate from 2-amino-4-hydroxy-6-hydroxymethyl-7,8-dihydropteridine diphosphate and 4-aminobenzoate
Step 1 of 2: dihydropteroate synthase (EC 2.5.1.15). Genes: folP (CDQ84_03475, A0A2K2FK50)
  (7,8-dihydropterin-6-yl)methyl diphosphate + 4-aminobenzoate = 7,8-dihydropteroate + diphosphate [RHEA:19949]

Sub-pathway: 5,6,7,8-tetrahydrofolate from 7,8-dihydrofolate
Step 1 of 1: dihydrofolate reductase (EC 1.5.1.3). Genes: CDQ84_01325 (A0A2K2FRD0)
  (6S)-5,6,7,8-tetrahydrofolate + NADP(+) = 7,8-dihydrofolate + NADPH + H(+) [RHEA:15009]
